MapMan bin: stress > abiotic > cold
Species: Eucalyptus grandis
Database: MapMan bin assignment (MapMan 3, Phytozome 201)
Identifier: 20.2.2
Parent bin: stress > abiotic

Genes assigned to this bin (24):
EUGRSUZ_B02272, EUGRSUZ_F03759, EUGRSUZ_G01545, EUGRSUZ_H00124, EUGRSUZ_I01395, LOC104416087, LOC104417166, LOC104418478, LOC104418634, LOC104418799, LOC104419779, LOC104421114, LOC104424437, LOC104428848, LOC104432551, LOC104432680, LOC104433875, LOC104443389, LOC104448160, LOC104448451, LOC104449080, LOC104452661, LOC108957757, XM_030630702.1
